Vitamin B6 metabolism in Heterocephalus glaber
Subsystem of 10181 (GEMsforTrophicLevels), a genome-scale metabolic model of Heterocephalus glaber. It holds 11 reactions and 8 genes.

1. HMR_4064, EC 3.1.3.74
   H2O + pyridoxal-phosphate → Pi + pyridoxal  (cytosol)
   Genes: Pdxp or Sh3bp1 or Phospho2 or Nol12 or Klhl23
   Evidence: PMID 1322411, 14522954

2. HMR_4065, EC 2.7.1.35
   ATP + pyridoxal → ADP + H+ + pyridoxal-phosphate  (cytosol)
   Genes: Pdxk
   Evidence: PMID 6088736

3. HMR_4071, EC 1.1.3.12, 1.4.3.5
   H2O2 + pyridoxal ⇌ O2 + pyridoxine  (cytosol)
   Genes: Pnpo
   Evidence: PMID 6088736, 9601034

4. HMR_4066, EC 2.7.1.35
   ATP + pyridoxine → ADP + H+ + pyridoxine-phosphate  (cytosol)
   Genes: Pdxk
   Evidence: PMID 6088736

5. HMR_4067, EC 1.4.3.5
   O2 + pyridoxine-phosphate → H2O2 + pyridoxal-phosphate  (cytosol)
   Genes: Pnpo
   Evidence: PMID 6088736, 9601034

6. HMR_8725, EC 3.1.3.74
   H2O + pyridoxine-phosphate → Pi + pyridoxine  (cytosol)
   Genes: Pdxp or Phospho2

7. HMR_8102, EC 1.2.3.1
   H2O + O2 + pyridoxal → 4-pyridoxate + H2O2  (cytosol)
   Genes: Aox1

8. HMR_4068, EC 2.7.1.35
   ATP + pyridoxamine → ADP + H+ + pyridoxamine-phosphate  (cytosol)
   Genes: Pdxk
   Evidence: PMID 6088736

9. HMR_4069, EC 1.4.3.5
   H2O + O2 + pyridoxamine-phosphate → H+ + H2O2 + NH3 + pyridoxal-phosphate  (cytosol)
   Genes: Pnpo
   Evidence: PMID 6088736, 9601034

10. HMR_8724, EC 3.1.3.74
   H2O + pyridoxamine-phosphate → Pi + pyridoxamine  (cytosol)
   Genes: Pdxp or Phospho2

11. HMR_4070, EC 1.4.3.5
   H2O + O2 + pyridoxamine → H+ + H2O2 + NH3 + pyridoxal  (cytosol)
   Genes: Pnpo
   Evidence: PMID 6088736, 9601034